Organism: Sporothrix brasiliensis 5110. Proteins placed by automatic annotation (unreviewed entries).

Member: glutathione gamma-glutamate hydrolase (EC 3.4.19.13); gamma-glutamyltransferase (EC 2.3.2.2). Genes: SPBR_06804 (A0A0C2ESA3)
  glutathione + H2O = L-cysteinylglycine + L-glutamate [RHEA:28807]
  an S-substituted glutathione + H2O = an S-substituted L-cysteinylglycine + L-glutamate [RHEA:59468]
  an N-terminal (5-L-glutamyl)-[peptide] + an alpha-amino acid = 5-L-glutamyl amino acid + an N-terminal L-alpha-aminoacyl-[peptide] [RHEA:23904]

Pathway: glutathione metabolism (sulfur metabolism) in Sporothrix brasiliensis 5110.
